Organism: Ananas comosus
Source: MapMan bin assignment (PLAZA 5.0)

Precursor polypeptide (1):
- LOC109717739 (uncharacterized LOC109717739)

MapMan bin: Phytohormone action > signalling peptides > NCRP (non-cysteine-rich-peptide) category > IMA/FEP-peptide activity
Identifier: 11.10.1.11
Parent bin: Phytohormone action > signalling peptides > NCRP (non-cysteine-rich-peptide) category
Child terms with annotated genes: Phytohormone action > signalling peptides > NCRP (non-cysteine-rich-peptide) category > IMA/FEP-peptide activity > IMA/FEP precursor polypeptide (1)
